Organism: Microvirga mediterraneensis. Proteins placed by automatic annotation (unreviewed entries).

Sub-pathway: FAD from FMN
Step 1 of 1: FAD synthase (EC 2.7.7.2); riboflavin kinase (EC 2.7.1.26). Genes: H0S73_20255 (A0A838BSM8)
  FMN + ATP + H(+) = FAD + diphosphate [RHEA:17237]
  riboflavin + ATP = FMN + ADP + H(+) [RHEA:14357]

Pathway: FAD biosynthesis (cofactor biosynthesis) in Microvirga mediterraneensis.
